# Peptidoglycan biosynthesis - Thomasclavelia ramosa
KEGG pathway erm00550
Organism: Thomasclavelia ramosa (Prokaryotes > Bacteria > other Bacillota > Thomasclavelia)
Genes are placed on KEGG's reference pathway by orthology. The organism may not use every step.
Class: Metabolism > Glycan biosynthesis and metabolism

Peptidoglycan is a macromolecule made of long aminosugar strands cross-linked by short peptides. It forms the cell wall in bacteria surrounding the cytoplasmic membrane. The glycan strands are typically comprised of repeating N-acetylglucosamine (GlcNAc) and N-acetylmuramic acid (MurNAc) disaccharides. Each MurNAc is linked to a peptide of three to five amino acid residues. Disaccharide subunits are first assembled on the cytoplasmic side of the bacterial membrane on a polyisoprenoid anchor (lipid I and II). Polymerization of disaccharide subunits by transglycosylases and cross-linking of glycan strands by transpeptidases occur on the other side of the membrane. Bacterial cell wall biosynthesis inhibitors form a major class of antibiotics.

## Reactions
  UDP-N-acetyl-alpha-D-glucosamine => UDP-N-acetyl-3-(1-carboxyvinyl)-D-glucosamine. Phosphoenolpyruvate + UDP-N-acetyl-alpha-D-glucosamine <=> UDP-N-acetyl-3-(1-carboxyvinyl)-D-glucosamine + Orthophosphate (R00660, EC 2.5.1.7). Catalysed by UDP-N-acetylglucosamine 1-carboxyvinyltransferase: EYR00_01715.
  UDP-N-acetyl-3-(1-carboxyvinyl)-D-glucosamine => UDP-N-acetylmuramate. UDP-N-acetylmuramate + NAD+ <=> UDP-N-acetyl-3-(1-carboxyvinyl)-D-glucosamine + NADH + H+ (R03191, EC 1.3.1.98). Catalysed by UDP-N-acetylmuramate dehydrogenase: murB (EYR00_10040).
  UDP-N-acetylmuramate => UDP-N-acetylmuramoyl-L-alanine. ATP + UDP-N-acetylmuramate + L-Alanine <=> ADP + Orthophosphate + UDP-N-acetylmuramoyl-L-alanine (R03193, EC 6.3.2.8). Catalysed by UDP-N-acetylmuramate--alanine ligase: EYR00_07135.
  UDP-N-acetylmuramoyl-L-alanine => UDP-N-acetylmuramoyl-L-alanyl-D-glutamate. ATP + UDP-N-acetylmuramoyl-L-alanine + D-Glutamate <=> ADP + Orthophosphate + UDP-N-acetylmuramoyl-L-alanyl-D-glutamate (R02783, EC 6.3.2.9). Catalysed by UDP-N-acetylmuramoylalanine--D-glutamate ligase: EYR00_10075.
  UDP-N-acetylmuramoyl-L-alanyl-gamma-D-glutamyl-L-lysine + D-Alanyl-D-alanine => UDPMurNAc(oyl-L-Ala-D-gamma-Glu-L-Lys-D-Ala-D-Ala). ATP + UDP-N-acetylmuramoyl-L-alanyl-gamma-D-glutamyl-L-lysine + D-Alanyl-D-alanine <=> ADP + Orthophosphate + UDPMurNAc(oyl-L-Ala-D-gamma-Glu-L-Lys-D-Ala-D-Ala) (R04573, EC 6.3.2.10). Catalysed by UDP-N-acetylmuramoyl-tripeptide--D-alanyl-D-alanine ligase: EYR00_14280.
  UDPMurNAc(oyl-L-Ala-D-gamma-Glu-L-Lys-D-Ala-D-Ala) + di-trans,poly-cis-Undecaprenyl phosphate => MurAc(oyl-L-Ala-D-gamma-Glu-L-Lys-D-Ala-D-Ala)-diphospho-undecaprenol. UDPMurNAc(oyl-L-Ala-D-gamma-Glu-L-Lys-D-Ala-D-Ala) + di-trans,poly-cis-Undecaprenyl phosphate <=> UMP + MurAc(oyl-L-Ala-D-gamma-Glu-L-Lys-D-Ala-D-Ala)-diphospho-undecaprenol (R05629, EC 2.7.8.13). Catalysed by phospho-N-acetylmuramoyl-pentapeptide-transferase: EYR00_10080.
  MurAc(oyl-L-Ala-D-gamma-Glu-L-Lys-D-Ala-D-Ala)-diphospho-undecaprenol => Undecaprenyl-diphospho-N-acetylmuramoyl-(N-acetylglucosamine)-L-alanyl-gamma-D-glutamyl-L-lysyl-D-alanyl-D-alanine. MurAc(oyl-L-Ala-D-gamma-Glu-L-Lys-D-Ala-D-Ala)-diphospho-undecaprenol + UDP-N-acetyl-alpha-D-glucosamine <=> Undecaprenyl-diphospho-N-acetylmuramoyl-(N-acetylglucosamine)-L-alanyl-gamma-D-glutamyl-L-lysyl-D-alanyl-D-alanine + UDP (R05662, EC 2.4.1.227). Catalysed by UDP-N-acetylglucosamine--N-acetylmuramyl-(pentapeptide) pyrophosphoryl-undecaprenol N-acetylglucosamine transferase: murG (EYR00_10045).
  UDP-N-acetylmuramoyl-L-alanyl-D-glutamate => UDP-N-acetylmuramoyl-L-alanyl-gamma-D-glutamyl-meso-2,6-diaminopimelate. ATP + UDP-N-acetylmuramoyl-L-alanyl-D-glutamate + meso-2,6-Diaminoheptanedioate <=> ADP + Orthophosphate + UDP-N-acetylmuramoyl-L-alanyl-gamma-D-glutamyl-meso-2,6-diaminopimelate (R02788, EC 6.3.2.13). Catalysed by UDP-N-acetylmuramoyl-L-alanyl-D-glutamate--2,6-diaminopimelate ligase: EYR00_03970, EYR00_09675.
  UDP-N-acetylmuramoyl-L-alanyl-gamma-D-glutamyl-meso-2,6-diaminopimelate + D-Alanyl-D-alanine => UDP-N-acetylmuramoyl-L-alanyl-D-glutamyl-6-carboxy-L-lysyl-D-alanyl-D-alanine. ATP + UDP-N-acetylmuramoyl-L-alanyl-gamma-D-glutamyl-meso-2,6-diaminopimelate + D-Alanyl-D-alanine <=> ADP + Orthophosphate + UDP-N-acetylmuramoyl-L-alanyl-D-glutamyl-6-carboxy-L-lysyl-D-alanyl-D-alanine (R04617, EC 6.3.2.10). Catalysed by UDP-N-acetylmuramoyl-tripeptide--D-alanyl-D-alanine ligase: EYR00_14280.
  UDP-N-acetylmuramoyl-L-alanyl-D-glutamyl-6-carboxy-L-lysyl-D-alanyl-D-alanine + di-trans,poly-cis-Undecaprenyl phosphate => Undecaprenyl-diphospho-N-acetylmuramoyl-L-alanyl-D-glutamyl-meso-2,6-diaminopimeloyl-D-alanyl-D-alanine. UDP-N-acetylmuramoyl-L-alanyl-D-glutamyl-6-carboxy-L-lysyl-D-alanyl-D-alanine + di-trans,poly-cis-Undecaprenyl phosphate <=> UMP + Undecaprenyl-diphospho-N-acetylmuramoyl-L-alanyl-D-glutamyl-meso-2,6-diaminopimeloyl-D-alanyl-D-alanine (R05630, EC 2.7.8.13). Catalysed by phospho-N-acetylmuramoyl-pentapeptide-transferase: EYR00_10080.
  Undecaprenyl-diphospho-N-acetylmuramoyl-L-alanyl-D-glutamyl-meso-2,6-diaminopimeloyl-D-alanyl-D-alanine => Undecaprenyl-diphospho-N-acetylmuramoyl-(N-acetylglucosamine)-L-alanyl-D-glutamyl-meso-2,6-diaminopimeloyl-D-alanyl-D-alanine. Undecaprenyl-diphospho-N-acetylmuramoyl-L-alanyl-D-glutamyl-meso-2,6-diaminopimeloyl-D-alanyl-D-alanine + UDP-N-acetyl-alpha-D-glucosamine <=> Undecaprenyl-diphospho-N-acetylmuramoyl-(N-acetylglucosamine)-L-alanyl-D-glutamyl-meso-2,6-diaminopimeloyl-D-alanyl-D-alanine + UDP (R05032, EC 2.4.1.227). Catalysed by UDP-N-acetylglucosamine--N-acetylmuramyl-(pentapeptide) pyrophosphoryl-undecaprenol N-acetylglucosamine transferase: murG.
  UDP-N-acetyl-3-(1-carboxyvinyl)-D-glucosamine => UDP-N-acetylmuramate. UDP-N-acetylmuramate + NADP+ <=> UDP-N-acetyl-3-(1-carboxyvinyl)-D-glucosamine + NADPH + H+ (R03192, EC 1.3.1.98). Catalysed by UDP-N-acetylmuramate dehydrogenase: murB.
  D-Alanine <=> D-Alanyl-D-alanine. ATP + 2 D-Alanine <=> ADP + Orthophosphate + D-Alanyl-D-alanine (R01150, EC 6.3.2.4). Catalysed by D-alanine-D-alanine ligase: EYR00_14275.
  trans,trans-Farnesyl diphosphate => di-trans,poly-cis-Undecaprenyl diphosphate. trans,trans-Farnesyl diphosphate + 8 Isopentenyl diphosphate <=> di-trans,poly-cis-Undecaprenyl diphosphate + 8 Diphosphate (R06447, EC 2.5.1.31). Catalysed by undecaprenyl diphosphate synthase: EYR00_07370.
  di-trans,poly-cis-Undecaprenyl diphosphate => di-trans,poly-cis-Undecaprenyl phosphate. di-trans,poly-cis-Undecaprenyl diphosphate + H2O <=> di-trans,poly-cis-Undecaprenyl phosphate + Orthophosphate (R05627, EC 3.6.1.27). Catalysed by undecaprenyl-diphosphatase: EYR00_03585, EYR00_09715; undecaprenyl-diphosphatase: EYR00_04100, EYR00_06750.

## Other genes on the map
  EYR00_05205: penicillin-binding protein [K05366; EC 2.4.99.28, 3.4.16.4]
  EYR00_02290: penicillin-binding protein [K21464; EC 2.4.99.28, 3.4.16.4]
  EYR00_04875: penicillin-binding protein [K08724]
  EYR00_04880: stage V sporulation protein D [K08384]
  EYR00_07505: penicillin-binding protein 2 [K21465]
  EYR00_05995: D-alanyl-D-alanine carboxypeptidase [K07258; EC 3.4.16.4]
  EYR00_09970: D-alanyl-D-alanine carboxypeptidase [K07258; EC 3.4.16.4]
  EYR00_10310: D-alanyl-D-alanine carboxypeptidase [K07258; EC 3.4.16.4]
  EYR00_12235: D-alanyl-D-alanine carboxypeptidase family protein [K07260; EC 3.4.17.14]
  EYR00_12545: D-alanyl-D-alanine carboxypeptidase family protein [K07260; EC 3.4.17.14]
  EYR00_01640: D-alanyl-D-alanine carboxypeptidase family protein [K07260; EC 3.4.17.14]
  EYR00_02875: D-alanyl-D-alanine carboxypeptidase family protein [K07260; EC 3.4.17.14]
  EYR00_09580: hypothetical protein [K07260; EC 3.4.17.14]
  EYR00_02860: hypothetical protein [K18866; EC 3.4.13.22, 3.4.17.14]

## Compounds on the reference map, across all species
UDP-N-acetyl-alpha-D-glucosamine; D-Alanine; trans,trans-Farnesyl diphosphate; UDP-N-acetylmuramoyl-L-alanyl-D-glutamate; D-Alanyl-D-alanine; UDP-N-acetylmuramate; UDP-N-acetylmuramoyl-L-alanine; di-trans,poly-cis-Undecaprenyl diphosphate; UDP-N-acetyl-3-(1-carboxyvinyl)-D-glucosamine; UDPMurNAc(oyl-L-Ala-D-gamma-Glu-L-Lys-D-Ala-D-Ala); MurAc(oyl-L-Ala-D-gamma-Glu-L-Lys-D-Ala-D-Ala)-diphospho-undecaprenol; UDP-N-acetylmuramoyl-L-alanyl-gamma-D-glutamyl-meso-2,6-diaminopimelate; UDP-N-acetylmuramoyl-L-alanyl-D-glutamyl-6-carboxy-L-lysyl-D-alanyl-D-alanine; UDP-N-acetylmuramoyl-L-alanyl-gamma-D-glutamyl-L-lysine; Undecaprenyl-diphospho-N-acetylmuramoyl-(N-acetylglucosamine)-L-alanyl-gamma-D-glutamyl-L-lysyl-D-alanyl-D-alanine; Undecaprenyl-diphospho-N-acetylmuramoyl-(N-acetylglucosamine)-L-alanyl-D-isoglutaminyl-L-lysyl-D-alanyl-D-alanine; Undecaprenyl-diphospho-N-acetylmuramoyl-(N-acetylglucosamine)-L-alanyl-D-isoglutaminyl-L-lysyl-(glycyl)5-D-alanyl-D-alanine; Crosslinked peptidoglycan; Undecaprenyl-diphospho-N-acetylmuramoyl-L-alanyl-D-glutamyl-meso-2,6-diaminopimeloyl-D-alanyl-D-alanine; Undecaprenyl-diphospho-N-acetylmuramoyl-(N-acetylglucosamine)-L-alanyl-D-glutamyl-meso-2,6-diaminopimeloyl-D-alanyl-D-alanine; Undecaprenyl-diphospho-N-acetylmuramoyl-(N-acetylglucosamine)-L-alanyl-D-isoglutaminyl-L-lysyl-(glycyl)-D-alanyl-D-alanine; Undecaprenyl-diphospho-N-acetylmuramoyl-(N-acetylglucosamine)-L-alanyl-D-isoglutaminyl-L-lysyl-(glycyl)3-D-alanyl-D-alanine; Undecaprenyl-diphospho-N-acetylmuramoyl-(N-acetylglucosamine)-L-alanyl-gamma-D-glutamyl-L-lysyl-(L-alanyl-L-alanyl)-D-alanyl-D-alanine; Undecaprenyl-diphospho-N-acetylmuramoyl-(N-acetylglucosamine)-L-alanyl-gamma-D-glutamyl-L-lysyl-(L-alanyl)-D-alanyl-D-alanine; di-trans,poly-cis-Undecaprenyl phosphate; di-trans,poly-cis-Undecaprenol; UDP-N-acetyl-alpha-D-muramoyl-L-alanyl-L-glutamate

## Related pathways
  D-Amino acid metabolism; Amino sugar and nucleotide sugar metabolism; Terpenoid backbone biosynthesis
